(R)-pantothenate biosynthesis in Acinetobacter kookii

Class: Cofactor biosynthesis. Proteins placed by automatic annotation (unreviewed entries).

Sub-pathway: (R)-pantoate from 3-methyl-2-oxobutanoate
Step 1 of 2: 3-methyl-2-oxobutanoate hydroxymethyltransferase (EC 2.1.2.11). Genes: panB (SAMN05421732_10244, A0A1G6HJS9)
  (6R)-5,10-methylene-5,6,7,8-tetrahydrofolate + 3-methyl-2-oxobutanoate + H2O = 2-dehydropantoate + (6S)-5,6,7,8-tetrahydrofolate [RHEA:11824]

Sub-pathway: beta-alanine from L-aspartate
Step 1 of 1: aspartate 1-decarboxylase (EC 4.1.1.11). Genes: panD (SAMN05421732_10529, A0A1G6KJE4)
  L-aspartate + H(+) = beta-alanine + CO2 [RHEA:19497]

Sub-pathway: (R)-pantothenate from (R)-pantoate and beta-alanine
Step 1 of 1: pantoate--beta-alanine ligase (AMP-forming) (EC 6.3.2.1). Genes: panC (SAMN05421732_10243, A0A1G6HJG4)
  (R)-pantoate + beta-alanine + ATP = (R)-pantothenate + AMP + diphosphate + H(+) [RHEA:10912]
